Heme O biosynthesis in Proteus vulgaris

Class: Porphyrin-containing compound metabolism. Proteins placed by automatic annotation (unreviewed entries).

Sub-pathway: heme O from protoheme
Step 1 of 1: heme o synthase (EC 2.5.1.141). Genes: cyoE (GTH24_03485, A0A6G6SIX8)
  heme b + (2E,6E)-farnesyl diphosphate + H2O = Fe(II)-heme o + diphosphate [RHEA:28070]
